Paraburkholderia_fungorum_MAG_03_testmultiplegenomes (TheMEMOLab/SalmonMicrobialGenomeAtlas_SMGA): Ascorbate and aldarate metabolism
Organism: Paraburkholderia fungorum
9 reactions and 10 genes.
The model file names no subsystems; reactions are grouped by the subsystem or pathway that their identifiers have in BiGG, VMH, KEGG or MetaCyc, so a group may be only a fragment of its pathway.

1. L Arabinono 1 4 lactone lactonohydrolase, EC 3.1.1.15
   H2O + ab14lac_L -> H+ + arabt_L  (cytosol)
   Genes: Paraburkholderia_fungorum_MAG_03__testmultiplegenomes.RAST.CDS.4766

2. L Arabinonate hydro lyase, EC 4.2.1.25
   arabt_L -> H2O + 2ddpent  (cytosol)
   Genes: Paraburkholderia_fungorum_MAG_03__testmultiplegenomes.RAST.CDS.4316 or Paraburkholderia_fungorum_MAG_03__testmultiplegenomes.RAST.CDS.6333

3. 2 Dehydro 3 deoxy L arabinonate hydro lyase, EC 4.2.1.141, 4.2.1.43
   2ddpent -> H2O + 2 5 Dioxopentanoate  (cytosol)
   Genes: Paraburkholderia_fungorum_MAG_03__testmultiplegenomes.RAST.CDS.4785

4. D Glucarate hydro lyase, EC 4.2.1.40
   D-Glucarate -> H2O + 5-Dehydro-4-deoxy-D-glucarate  (cytosol)
   Genes: Paraburkholderia_fungorum_MAG_03__testmultiplegenomes.RAST.CDS.2848

5. 5 Dehydro 4 deoxy D glucarate hydro lyase decarboxylating, EC 4.2.1.41
   H+ + 5-Dehydro-4-deoxy-D-glucarate -> H2O + CO2 + 2 5 Dioxopentanoate  (cytosol)
   Genes: Paraburkholderia_fungorum_MAG_03__testmultiplegenomes.RAST.CDS.2849 or Paraburkholderia_fungorum_MAG_03__testmultiplegenomes.RAST.CDS.5551

6. 5 Dehydro 4 deoxy D glucarate tartronate semialdehyde lyase, EC 4.1.2.20
   5-Dehydro-4-deoxy-D-glucarate <-> 2-Hydroxy-3-oxopropanoate + Pyruvate  (cytosol)
   Genes: Paraburkholderia_fungorum_MAG_03__testmultiplegenomes.RAST.CDS.198 or Paraburkholderia_fungorum_MAG_03__testmultiplegenomes.RAST.CDS.5547

7. R03277, EC 4.1.2.20
   2-Hydroxy-3-oxopropanoate + Pyruvate <-> 2dh3dglc  (cytosol)
   Genes: Paraburkholderia_fungorum_MAG_03__testmultiplegenomes.RAST.CDS.198 or Paraburkholderia_fungorum_MAG_03__testmultiplegenomes.RAST.CDS.5547

8. galactarate hydro lyase 5 dehydro 4 deoxy D glucarate forming, EC 4.2.1.42
   D Galactarate -> H2O + 5-Dehydro-4-deoxy-D-glucarate  (cytosol)
   Genes: Paraburkholderia_fungorum_MAG_03__testmultiplegenomes.RAST.CDS.5553

9. D glucarate hydro lyase, EC 4.2.1.40
   D-Glucarate -> H2O + 2dh3dglc  (cytosol)
   Genes: Paraburkholderia_fungorum_MAG_03__testmultiplegenomes.RAST.CDS.2848